Phytohormone action > ethylene > biosynthesis > 1-aminocyclopropane-1-carboxylate (ACC) synthase
Chenopodium quinoa, MapMan bin assignment (PLAZA 5.0)

Identifier: 11.5.1.1
Parent bin: Phytohormone action > ethylene > biosynthesis

Genes assigned to this bin (8):
- AUR62004409
- AUR62010746
- LOC110681722 (1-aminocyclopropane-1-carboxylate synthase 9-like)
- LOC110685603 (1-aminocyclopropane-1-carboxylate synthase 9-like)
- LOC110716696 (1-aminocyclopropane-1-carboxylate synthase 7-like)
- LOC110716943 (1-aminocyclopropane-1-carboxylate synthase 7-like)
- LOC110722600 (1-aminocyclopropane-1-carboxylate synthase-like)
- LOC110731584 (1-aminocyclopropane-1-carboxylate synthase-like)
